CDP-diacylglycerol degradation in Stenotrophomonas chelatiphaga

Class: Phospholipid metabolism. Proteins placed by automatic annotation (unreviewed entries).

Sub-pathway: phosphatidate from CDP-diacylglycerol
Step 1 of 1: CDP-diacylglycerol diphosphatase (EC 3.6.1.26). Genes: ABB28_10815 (A0A0R0D5C3)
  a CDP-1,2-diacyl-sn-glycerol + H2O = a 1,2-diacyl-sn-glycero-3-phosphate + CMP + 2 H(+) [RHEA:15221]
